Pyruvate metabolism in Brachybacterium nesterenkovii CIP104813
Subsystem of EMBL GEMs Brachybacterium nesterenkovii CIP104813, a genome-scale metabolic model of Brachybacterium nesterenkovii CIP104813. It holds 10 reactions and 10 genes.
The model file names no subsystems; reactions are grouped by the subsystem or pathway that their identifiers have in BiGG, VMH, KEGG or MetaCyc, so a group may be only a fragment of its pathway.

1. Acetate kinase, EC 2.7.2.15
   Acetate + ATP <-> Acetyl phosphate + ADP  (cytosol)
   Genes: WP_087104261.1

2. Phosphotransacetylase, EC 2.3.1.8
   Acetyl-CoA + Phosphate <-> Acetyl phosphate + Coenzyme A  (cytosol)
   Genes: WP_087104262.1

3. Acetyl-CoA synthetase, EC 6.2.1.1
   Acetate + ATP + Coenzyme A -> Acetyl-CoA + AMP + Diphosphate  (cytosol)
   Genes: WP_087104093.1

4. Acetaldehyde dehydrogenase (acetylating), EC 1.2.1.10
   Acetaldehyde + Coenzyme A + Nicotinamide adenine dinucleotide <-> Acetyl-CoA + H+ + Nicotinamide adenine dinucleotide - reduced  (cytosol)
   Genes: WP_087105224.1

5. (S)-Malate:(acceptor) oxidoreductase, EC 1.1.5.4
   Flavin adenine dinucleotide oxidized + L-Malate -> Flavin adenine dinucleotide reduced + Oxaloacetate  (cytosol)
   Genes: WP_087103720.1

6. D-Lactaldehyde NAD+ oxidoreductase (glutathione-formylating)
   Reduced glutathione + D-Lactaldehyde + Nicotinamide adenine dinucleotide <-> H+ + (R)-S-Lactoylglutathione + Nicotinamide adenine dinucleotide - reduced  (cytosol)

7. D-lactate dehydrogenase, EC 1.1.1.28
   D-Lactate + Nicotinamide adenine dinucleotide <-> H+ + Nicotinamide adenine dinucleotide - reduced + Pyruvate  (cytosol)
   Genes: WP_013161533.1

8. Pyruvate formate lyase, EC 2.3.1.54
   Coenzyme A + Pyruvate -> Acetyl-CoA + Formate  (cytosol)
   Genes: WP_087105041.1 or (WP_087105039.1 and WP_087105040.1) or (WP_087105039.1 and WP_087105041.1)

9. Alcohol dehydrogenase  reverse rxn  acetaldehyde   ethanol, EC 1.1.1.71
   Acetaldehyde + H+ + Nicotinamide adenine dinucleotide - reduced -> Ethanol + Nicotinamide adenine dinucleotide  (cytosol)
   Genes: WP_087103543.1

10. Alcohol dehydrogenase (ethanol), EC 1.1.1.71
   Ethanol + Nicotinamide adenine dinucleotide <-> Acetaldehyde + H+ + Nicotinamide adenine dinucleotide - reduced  (cytosol)
   Genes: WP_087103543.1